# Lysine degradation - Bacillus spizizenii T30
KEGG pathway bit00310
Organism: Bacillus spizizenii T30 (Prokaryotes > Bacteria > Bacilli > Bacillus)
Genes are placed on KEGG's reference pathway by orthology. The organism may not use every step.
Class: Metabolism > Amino acid metabolism

Reactions:
* 5-Aminopentanoate <=> 5-Oxopentanoate. 5-Aminopentanoate + 2-Oxoglutarate <=> 5-Oxopentanoate + L-Glutamate (R02274, EC 2.6.1.48). Catalysed by 4-aminobutyrate aminotransferase / (S)-3-amino-2-methylpropionate transaminase / 5-aminovalerate transaminase: BIS30_12530.
* 5-Oxopentanoate <=> Glutarate. 5-Oxopentanoate + NAD+ + H2O <=> Glutarate + NADH + H+ (R02401, EC 1.2.1.20). Catalysed by succinate-semialdehyde dehydrogenase / glutarate-semialdehyde dehydrogenase: gabD (BIS30_12535).
* Acetoacetyl-CoA => Acetyl-CoA. 2 Acetyl-CoA <=> CoA + Acetoacetyl-CoA (R00238, EC 2.3.1.9). Catalysed by acetyl-CoA C-acetyltransferase: BIS30_01800, BIS30_15880.
* L-Lysine <=> D-Lysine (R00460, EC 5.1.1.10). Catalysed by amino-acid racemase: BIS30_06885.
* [Dihydrolipoyllysine-residue succinyltransferase] S-glutaryldihydrolipoyllysine => Glutaryl-CoA. Glutaryl-CoA + Enzyme N6-(dihydrolipoyl)lysine <=> CoA + [Dihydrolipoyllysine-residue succinyltransferase] S-glutaryldihydrolipoyllysine (R02571, EC 2.3.1.61). Catalysed by 2-oxoglutarate dehydrogenase E2 component (dihydrolipoamide succinyltransferase): BIS30_00210.
* Enzyme N6-(dihydrolipoyl)lysine => Enzyme N6-(lipoyl)lysine. Enzyme N6-(dihydrolipoyl)lysine + NAD+ <=> Enzyme N6-(lipoyl)lysine + NADH + H+ (R07618, EC 1.8.1.4). Catalysed by dihydrolipoyl dehydrogenase: BIS30_01745, acoL (BIS30_14655), BIS30_18120.
* L-Lysine <=> (3S)-3,6-Diaminohexanoate (R00461, EC 5.4.3.2). Catalysed by lysine 2,3-aminomutase: BIS30_00390.
* Acetoacetate + Butanoyl-CoA => Acetoacetyl-CoA. Butanoyl-CoA + Acetoacetate <=> Butanoic acid + Acetoacetyl-CoA (R01365, EC 2.8.3.9). Catalysed by acetate CoA/acetoacetate CoA-transferase alpha subunit: BIS30_00410; acetate CoA/acetoacetate CoA-transferase beta subunit: BIS30_00405.
* D-Lysine <=> 6-Amino-2-oxohexanoate. D-Lysine + 2-Oxo acid <=> 6-Amino-2-oxohexanoate + D-Amino acid (R02851, EC 2.6.1.21). Catalysed by D-alanine transaminase: BIS30_15530.
* 4-Trimethylammoniobutanal => 4-Trimethylammoniobutanoate. 4-Trimethylammoniobutanal + NAD+ + H2O <=> 4-Trimethylammoniobutanoate + NADH + H+ (R03283, EC 1.2.1.3). Catalysed by aldehyde dehydrogenase (NAD+): BIS30_00185, BIS30_08700, BIS30_09200, BIS30_09805.

Compounds on the reference map, across all species:
Acetyl-CoA; 2-Oxoglutarate; Glycine; Succinate; L-Lysine; Thiamin diphosphate; Butanoyl-CoA; Acetoacetate; 2-Oxoadipate; Acetoacetyl-CoA; L-Pipecolate; 5-Aminopentanoate; N6-(L-1,3-Dicarboxypropyl)-L-lysine; (S)-2,3,4,5-Tetrahydropyridine-2-carboxylate; Carnitine; Glutarate; Glutaryl-CoA; D-Lysine; Crotonoyl-CoA; L-2-Aminoadipate; 5-Aminopentanamide; (R)-2-Hydroxyglutarate; (3S)-3,6-Diaminohexanoate; (S)-3-Hydroxybutanoyl-CoA; 4-Trimethylammoniobutanal; 4-Trimethylammoniobutanoate; (3S,5S)-3,5-Diaminohexanoate; Procollagen 5-hydroxy-L-lysine; (3S)-3-Hydroxy-N6,N6,N6-trimethyl-L-lysine; Cadaverine; Protein lysine; N6-Acetyl-L-lysine; 5-Acetamidopentanoate; (S)-2-Hydroxyglutarate; 6-Amino-2-oxohexanoate; 5-Oxopentanoate; 5-Phosphooxy-L-lysine; (S)-5-Amino-3-oxohexanoic acid; N6,N6,N6-Trimethyl-L-lysine; D-Lysopine; L-2-Aminoadipate 6-semialdehyde; Delta1-Piperideine-2-carboxylate; 5-(D-Galactosyloxy)-L-lysine-procollagen; (2R,5S)-2,5-Diaminohexanoate; L-3-Aminobutyryl-CoA; Protein N6-methyl-L-lysine; Protein N6,N6-dimethyl-L-lysine; Protein N6,N6,N6-trimethyl-L-lysine; 6-Acetamido-2-oxohexanoate; 2-Amino-5-oxohexanoate; [Dihydrolipoyllysine-residue succinyltransferase] S-glutaryldihydrolipoyllysine; 5-Aminopentanal; Enzyme N6-(lipoyl)lysine; Enzyme N6-(dihydrolipoyl)lysine; L-Hydroxylysine; 4-Carboxy-1-hydroxybutyryl-ThPP

Related pathways:
* Citrate cycle (TCA cycle); Lysine biosynthesis; Penicillin and cephalosporin biosynthesis; Biotin metabolism
